Reactions with no subsystem in Lachnospiraceae nov ERR2230114
Subsystem of AGORA2 Lachnospiraceae nov ERR2230114, a genome-scale metabolic model of Lachnospiraceae nov ERR2230114, version 2.01. It holds 1 reaction.

- 0.0030965 10-Formyltetrahydrofolate + 0.0030965 2-Demethylmenaquinone 8 + 0.0030965 5-Methyltetrahydrofolate + 0.0030965 acyl carrier protein + 0.025011 Peptidoglycan polymer (n subunits) + 0.0030965 Adenosylcobalamin + 0.42793 L-alanine + 0.0030965 S-Adenosyl-L-methionine + 0.2467 L-arginine + 0.20083 L-asparagine + 0.20083 L-aspartate + 40.1102 ATP + 0.0030965 calcium(2+) + 0.0030965 Chloride + 0.010648 cardiolipin (tetraoctadecanoyl, n-C18:0) + 0.010648 cardiolipin (14-methyl-hexadecanoyl, anteiso-C17) + 0.010648 cardiolipin (15-methyl-hexadecanoyl, iso-C17) + 0.0030965 CoA + 0.0030965 Co2+ + 0.084104 CTP + 0.0030965 Cu2+ + 0.076147 L-cysteine + 0.021453 dATP + 0.010594 dCTP + 0.010594 dGTP + DNA replication + 0.021453 dTTP + 0.0030965 FAD + 0.0030965 Fe2+ + 0.0030965 Fe3+ + 0.21909 L-glutamine + 0.21909 L-glutamate + 0.50987 Glycine + 0.001806 glycerol teichoic acid (n=45), linked, unsubstituted + 0.001806 glycerol teichoic acid (n=45), linked, D-ala substituted + 0.001806 glycerol teichoic acid (n=45), linked, glucose substituted + 0.0030965 Reduced glutathione + 0.13541 GTP + 35.5403 H2O + 0.079264 L-histidine + 0.2418 L-isoleucine + 0.0030965 potassium + 0.37539 L-leucine + 0.28544 L-lysine + 0.1278 L-methionine + 0.0030965 magnesium + 0.0030965 Mn2+ + 0.0030965 Menaquinone 8 + 0.0030965 NAD+ + 0.0030965 NADP+ + 0.010648 phosphatidylethanolamine (dioctadecanoyl, n-C18:0) + 0.010648 Phosphatidylethanolamine (14-methyl-hexadecanoyl, anteiso-C17) + 0.010648 Phosphatidylethanolamine (15-methyl-hexadecanoyl, iso-C17) + 0.010648 Phosphatidylglycerol (dioctadecanoyl, n-C18:0) + 0.010648 Phosphatidylglycerol (14-methyl-hexadecanoyl, anteiso-C17) + 0.010648 Phosphatidylglycerol (15-methyl-hexadecanoyl, iso-C17) + 0.15452 L-phenylalanine + 0.0030965 Protoheme + 0.18435 L-proline + Protein biosynthesis + 0.0030965 Putrescine + 0.0030965 Pyridoxal 5-phosphate + 0.0030965 Ubiquinone-8 + 0.0030965 Riboflavin + RNA transcription + 0.17946 L-serine + 0.0030965 Siroheme + 0.0030965 sulfate + 0.0030965 Spermidine + 0.001885 minor teichoic acid (acetylgalactosamine glucose phosphate, n=30) + 0.0030965 5,6,7,8-Tetrahydrofolate + 0.0030965 Thiamine diphosphate + 0.21107 L-threonine + 0.047202 L-tryptophan + 0.12068 L-tyrosine + 0.025011 Undecaprenyl diphosphate + 0.090832 UTP + 0.35223 L-valine + 0.0030965 Zinc → 0.025011 Peptidoglycan polymer (n-1 subunits) + 40 ADP + 0.0030965 apoprotein + Produced biomass + 0.0030965 Cobinamide + 0.0030965 5,6-Dimethylbenzimidazole + 40 H+ + 39.9969 phosphate + 0.48461 Diphosphate in the cytoplasm. bio1, no gene assigned.